Pathway: Cysteine and methionine metabolism - Borreliella mayonii
KEGG pathway bmay00270
Organism: Borreliella mayonii (Prokaryotes > Bacteria > Spirochaetota > Borreliella)
The steps and any description are KEGG's general ones. This genome's genes are matched to them by orthology.
Class: Metabolism > Amino acid metabolism

[Cysteine biosynthesis, methionine => cysteine (module M00609, partly present)]
(1) L-Methionine => S-Adenosyl-L-methionine. Orthophosphate + Diphosphate + S-Adenosyl-L-methionine <=> ATP + L-Methionine + H2O (R00177, EC 2.5.1.6). Catalysed by S-adenosylmethionine synthetase: A7X70_01845.
(2) S-Adenosyl-L-methionine => S-Adenosyl-L-homocysteine. Reaction R10404. No gene is listed for this step.
(3) S-Adenosyl-L-homocysteine => S-Ribosyl-L-homocysteine. S-Adenosyl-L-homocysteine + H2O <=> S-Ribosyl-L-homocysteine + Adenine (R00194, EC 3.2.2.9). Catalysed by adenosylhomocysteine nucleosidase: A7X70_01840, A7X70_02935, A7X70_05765.
(4) S-Ribosyl-L-homocysteine => L-Homocysteine. S-Ribosyl-L-homocysteine <=> (S)-4,5-Dihydroxypentane-2,3-dione + L-Homocysteine (R01291, EC 4.4.1.21). Catalysed by S-ribosylhomocysteine lyase: A7X70_01850.
(5) L-Homocysteine => L-Cystathionine. Reaction R10305. No gene is listed for this step.
(6) L-Cystathionine <=> L-Cysteine. Reaction R01001. No gene is listed for this step.

[Further reactions]
5'-Methylthioadenosine => 5-Methylthio-D-ribose. 5'-Methylthioadenosine + H2O <=> Adenine + 5-Methylthio-D-ribose (R01401, EC 3.2.2.9). Catalysed by adenosylhomocysteine nucleosidase: A7X70_01840, A7X70_02935, A7X70_05765.
5'-Methylthioadenosine => S-Methyl-5-thio-D-ribose 1-phosphate. 5'-Methylthioadenosine + Orthophosphate <=> Adenine + S-Methyl-5-thio-D-ribose 1-phosphate (R01402, EC 2.4.2.28). Catalysed by purine-nucleoside/S-methyl-5'-thioadenosine phosphorylase / adenosine deaminase: A7X70_02345.
Mercaptopyruvate => 3-Mercaptolactate. 3-Mercaptolactate + NAD+ <=> Mercaptopyruvate + NADH + H+ (R03104, EC 1.1.1.27). Catalysed by L-lactate dehydrogenase: A7X70_00430.
